Selenocompound metabolism in Bacteroides coprophilus (metagenomic species pangenome msp_0114)
Subsystem of Gut microbiome atlas model msp_0114, a genome-scale metabolic model of Bacteroides coprophilus (metagenomic species pangenome msp_0114). It holds 4 reactions.
The model file names no subsystems; reactions are grouped by the subsystem or pathway that their identifiers have in BiGG, VMH, KEGG or MetaCyc, so a group may be only a fragment of its pathway.

- ATP + Selenate <=> PPi + Adenylylselenate in the cytosol. ATP:sulfate adenylyltransferase (EC 2.7.7.4), no gene assigned.
- H2O + Selenocystathionine => NH3 + Pyruvate + Selenohomocysteine in the cytosol. Selenocystathionine L-homocysteine-lyase (deaminating) (EC 4.4.1.8), no gene assigned.
- 2 H+ + Selenophosphate + L-Seryl-tRNA(Sec) <=> Phosphate + L-Selenocysteinyl-tRNA(Sec) in the cytosol. selenocysteine synthase (EC 2.9.1.1), no gene assigned.
- 3 NADPH + 3 H+ + Selenite => 3 H2O + 3 NADP + Selenide in the cytosol. Hydrogen selenide:NADP+ oxidoreductase (EC 1.8.1.-), no gene assigned.